Pathway: D-Amino acid metabolism - Nannocystis pusilla
KEGG pathway npb00470
Organism: Nannocystis pusilla (Prokaryotes > Bacteria > Myxococcota > Nannocystis)
Derived from the reference map by orthology, which does not show that the pathway is active here.
Only part of this genome's gene assignments is listed here.
Class: Metabolism > Metabolism of other amino acids

Reactions:
  LL-2,6-Diaminoheptanedioate <=> meso-2,6-Diaminoheptanedioate (R02735, EC 5.1.1.7). Catalysed by diaminopimelate epimerase: dapF (ACN3NA_28355).
